# O-Antigen repeat unit biosynthesis - Acetoanaerobium sticklandii
KEGG pathway cst00542
Organism: Acetoanaerobium sticklandii (Prokaryotes > Bacteria > Clostridia > Acetoanaerobium)
Projected from a reference pathway through KEGG orthologs, so not all of it need apply to this organism.
Class: Metabolism > Glycan biosynthesis and metabolism

O-antigen is a repetitive glycan polymer synthesized as the most variable part in the lipopolysaccharide (LPS) biosynthesis (map00541). Structural diversity of O-antigen repeat units results from genetic diversity as summarized here for completely sequenced Escherichia coli genomes, many of which are for pathogenic strains.

[Genes]
tagO (CLOST_2126): TagO [K02851; EC 2.7.8.33, 2.7.8.35]
